# Starch and sucrose metabolism - Metabacillus sp. B2-18
KEGG pathway mebz00500
Organism: Metabacillus sp. B2-18 (Prokaryotes > Bacteria > Bacilli > Metabacillus)
Derived from the reference map by orthology, which does not show that the pathway is active here.
Class: Metabolism > Carbohydrate metabolism

[Glycogen biosynthesis, glucose-1P => glycogen/starch (module M00854, complete in this genome)]
1. D-Glucose 1-phosphate => UDP-glucose. UTP + D-Glucose 1-phosphate <=> Diphosphate + UDP-glucose (R00289, EC 2.7.7.9). Catalysed by UTP--glucose-1-phosphate uridylyltransferase: galU (LPC09_17245), galU (LPC09_23335).
2. UDP-glucose => Amylose. Reaction R00292. No gene is listed for this step.
3. From the substrate of step 1: D-Glucose 1-phosphate => ADP-glucose. ATP + D-Glucose 1-phosphate <=> Diphosphate + ADP-glucose (R00948, EC 2.7.7.27). Catalysed by glucose-1-phosphate adenylyltransferase: LPC09_19635, LPC09_19640.
4. ADP-glucose => Amylose. ADP-glucose + Amylose <=> ADP + Amylose (R02421, EC 2.4.1.21). Catalysed by starch synthase: glgA (LPC09_19630).
5. Amylose <=> Starch (R02110, EC 2.4.1.18). Catalysed by 1,4-alpha-glucan branching enzyme: glgB (LPC09_19645).

[Glycogen degradation, glycogen => glucose-6P (module M00855, partly present)]
1. Starch => D-Glucose 1-phosphate. Starch + Orthophosphate <=> Amylose + D-Glucose 1-phosphate (R02111, EC 2.4.1.1). Catalysed by glycogen phosphorylase: LPC09_19625; pullulanase: pulA (LPC09_19220).
2. D-Glucose 1-phosphate <=> D-Glucose 6-phosphate (R08639, EC 5.4.2.2). Catalysed by phosphoglucomutase: LPC09_03405.

[Further reactions]
D-Glucose 1-phosphate => CDP-glucose. CTP + D-Glucose 1-phosphate <=> Diphosphate + CDP-glucose (R00956, EC 2.7.7.33). Catalysed by glucose-1-phosphate cytidylyltransferase: LPC09_12990.
D-Glucose => D-Glucose 6-phosphate. ATP + D-Glucose <=> ADP + D-Glucose 6-phosphate (R00299, EC 2.7.1.2). Catalysed by glucokinase: LPC09_17420, LPC09_23975.
alpha,alpha-Trehalose => D-Glucose + beta-D-Glucose 1-phosphate. alpha,alpha-Trehalose + Orthophosphate <=> D-Glucose + beta-D-Glucose 1-phosphate (R02727, EC 2.4.1.64). Catalysed by alpha,alpha-trehalose phosphorylase: LPC09_03265.
beta-D-Glucose 1-phosphate <=> D-Glucose 6-phosphate (R11310, EC 5.4.2.6). Catalysed by beta-phosphoglucomutase: pgmB (LPC09_03270).
D-Glucose 6-phosphate <=> D-Fructose 6-phosphate (R00771, EC 5.3.1.9). Catalysed by glucose-6-phosphate isomerase: LPC09_12190, LPC09_20385.
Cellobiose => D-Glucose. Cellobiose + H2O <=> 2 D-Glucose (R00306, EC 3.2.1.21). Catalysed by beta-glucosidase: LPC09_05655; beta-glucosidase: LPC09_24465.
6-Phospho-beta-D-glucosyl-(1,4)-D-glucose => D-Glucose 6-phosphate + D-Glucose. 6-Phospho-beta-D-glucosyl-(1,4)-D-glucose + H2O <=> D-Glucose + D-Glucose 6-phosphate (R00839, EC 3.2.1.86). Catalysed by 6-phospho-beta-glucosidase: LPC09_01495, ascB (LPC09_21470).
Cellulose => Cellodextrin. Cellulose + H2O <=> Cellulose + Cellodextrin (R11307, EC 3.2.1.4). Catalysed by endoglucanase: LPC09_24455.
Cellodextrin => Cellobiose + D-Glucose. Cellodextrin + (n-2) H2O <=> (n-2) D-Glucose + Cellobiose (R02887, EC 3.2.1.21). Catalysed by beta-glucosidase: LPC09_05655; beta-glucosidase: LPC09_24465.
Cellodextrin <=> Cellobiose (R11308, EC 3.2.1.4). Catalysed by endoglucanase: LPC09_24455.
Starch <=> Dextrin + Maltose (R02112, EC 3.2.1.133). Catalysed by cyclomaltodextrinase / maltogenic alpha-amylase / neopullulanase: LPC09_04570.
Maltose => D-Glucose. Maltose + H2O <=> 2 D-Glucose (R00028, EC 3.2.1.20). Catalysed by alpha-glucosidase: LPC09_06545.
Cyclomaltodextrin => Maltodextrin. Cyclomaltodextrin + H2O <=> Maltodextrin (R03122, EC 3.2.1.54). Catalysed by cyclomaltodextrinase / maltogenic alpha-amylase / neopullulanase: LPC09_04570.
Maltodextrin => Maltose. Maltodextrin + H2O <=> Maltose (R11262, EC 3.2.1.133). Catalysed by cyclomaltodextrinase / maltogenic alpha-amylase / neopullulanase: LPC09_04570.
Sucrose => D-Glucose + D-Fructose. Sucrose + H2O <=> D-Fructose + D-Glucose (R00801, EC 3.2.1.20, 3.2.1.26). Catalysed by alpha-glucosidase: LPC09_06545; beta-fructofuranosidase: LPC09_03275, LPC09_06375, LPC09_23560.
D-Fructose => D-Fructose 6-phosphate. ATP + D-Fructose <=> ADP + D-Fructose 6-phosphate (R00760, EC 2.7.1.4). Catalysed by fructokinase: LPC09_02320.
Sucrose => Sucrose 6-phosphate. Sucrose + Protein N(pi)-phospho-L-histidine <=> Sucrose 6-phosphate + Protein histidine (R00811, EC 2.7.1.211). Catalysed by sucrose PTS system EIIBCA or EIIBC component: LPC09_06365.
Sucrose 6-phosphate => D-Fructose + D-Glucose 6-phosphate. Sucrose 6-phosphate + H2O <=> D-Fructose + D-Glucose 6-phosphate (R03921, EC 3.2.1.26). Catalysed by beta-fructofuranosidase: LPC09_03275, LPC09_06375, LPC09_23560.
beta-D-Glucoside => D-Glucose. beta-D-Glucoside + H2O <=> D-Glucose + ROH (R03527, EC 3.2.1.21). Catalysed by beta-glucosidase: LPC09_05655; beta-glucosidase: LPC09_24465.

[Modules complete in this genome]
Glycogen biosynthesis, glucose-1P => glycogen/starch (M00854)
